Organism: Rattus norvegicus (translated from human by orthology)
Evidence: text mining, prediction, high-throughput screens or automatic expansion of pathway diagrams; not curated as such by hand

Text-mined or predicted regulation:
Akt1 (RAC-alpha serine/threonine-protein kinase) acts on [this gene product] [NetworKIN; PMID 17570479]
Rps6ka3 acts on [this gene product] [NetworKIN; PMID 17570479]
A0A0G2JYE6 induces transcription of [this gene product] [ExTRI; PMID 16280598]
A6I6V7 induces transcription of [this gene product] [ExTRI; PMID 16280598]
Ets2 induces transcription of [this gene product] [GEREDB; PMID 20569982]
[this gene product] ([this gene product]) induces transcription of [this gene product] [ExTRI; PMID 19060921]
Hand2 (Heart- and neural crest derivatives-expressed protein 2) induces transcription of [this gene product] [ExTRI; PMID 16280598]
Hmga1 (High mobility group protein HMG-I/HMG-Y) induces transcription of [this gene product] [ExTRI; PMID 19060921]
Pax3 induces transcription of [this gene product] [ExTRI; PMID 12527202]
Transcription factors without a cited paper, each regulates transcription of [this gene product]: A0A8I5ZMQ8, Egr1, Esr1, Foxa1, Gata3, Mitf, Tfap2c [PAZAR, DoRothEA confidence D]; A0A8I6AEB9, Pax6 [ReMap, DoRothEA confidence D]; Suz12, Tcf12 [ENCODE-proximal]
Phosphorylation at Ser98 by Rps6ka3 [KEA; PMID 17570479]
Phosphorylation at Thr107 by Rps6ka3 [KEA; PMID 17570479]
Phosphorylation at Ser109 by Akt1 [KEA; PMID 17570479]; Rps6ka3 [KEA; PMID 17570479]

Target: Hand1
Identifier: P97832
Protein name: Heart- and neural crest derivatives-expressed protein 1